Organism: Asparagus officinalis
Source: MapMan bin assignment (PLAZA 5.0)

Catalytic protein (1):
evm.TU.AsparagusV1_06.155.V1.1

MapMan bin: Lipid metabolism > fatty acid biosynthesis > endoplasmic reticulum-localized fatty acid elongase (FAE) system > very long chain fatty acid elongation
Identifier: 5.1.6.2
Parent bin: Lipid metabolism > fatty acid biosynthesis > endoplasmic reticulum-localized fatty acid elongase (FAE) system
Child terms with annotated genes: Lipid metabolism > fatty acid biosynthesis > endoplasmic reticulum-localized fatty acid elongase (FAE) system > very long chain fatty acid elongation > catalytic protein (CER2) (1)
